RNA processing > RNA 3'-end processing > mRNA polyadenylation > Cleavage and Polyadenylation Specificity Factor (CPSF) complex > component Pfs2/FY
Phyllostachys edulis, MapMan bin assignment (PLAZA 5.0)

Identifier: 16.3.1.2.7
Parent bin: RNA processing > RNA 3'-end processing > mRNA polyadenylation > Cleavage and Polyadenylation Specificity Factor (CPSF) complex

Genes assigned to this bin (2):
- PH02Gene15905
- PH02Gene21041
